A KEGG organism pathway
Organism: Garra rufa (doctor fish) (Eukaryotes > Animals > Fishes > Cypriniformes)
Genes are placed on KEGG's reference pathway by orthology. The organism may not use every step.

Reactions:
Phosphatidylcholine => Linoleate. Phosphatidylcholine + H2O <=> 1-Acyl-sn-glycero-3-phosphocholine + Linoleate (R07064, EC 3.1.1.4). Catalysed by secretory phospholipase A2: proca1 (141285173), 141286708, 141287652, pla2g3 (141298698), pla2g10 (141298871), pla2g12a (141336465); cytosolic phospholipase A2: 141296057; calcium-independent phospholipase A2: pla2g6 (141338544).
Linoleate => 9(10)-EpOME. Linoleate + Oxygen + NADPH + H+ <=> 9(10)-EpOME + NADP+ + H2O (R07055, EC 1.14.14.1). Catalysed by cytochrome P450 family 2 subfamily J: 141348745, 141348747, 141348748.
Linoleate => 12(13)-EpOME. Linoleate + Oxygen + NADPH + H+ <=> 12(13)-EpOME + NADP+ + H2O (R07056, EC 1.14.14.1). Catalysed by cytochrome P450 family 2 subfamily J: 141348745, 141348747, 141348748.

This pathway is Linoleic acid metabolism - Garra rufa (doctor fish).
KEGG pathway grf00591
Class: Metabolism > Lipid metabolism
